Pathway: Linoleic acid metabolism - Histoplasma mississippiense
KEGG pathway aje00591
Organism: Histoplasma mississippiense (Eukaryotes > Fungi > Ascomycetes > Eurotiomycetes)
Genes are placed on KEGG's reference pathway by orthology. The organism may not use every step.
Class: Metabolism > Lipid metabolism

Reactions
* Phosphatidylcholine => Linoleate. Phosphatidylcholine + H2O <=> 1-Acyl-sn-glycero-3-phosphocholine + Linoleate (R07064, EC 3.1.1.4). Catalysed by TAG lipase / steryl ester hydrolase / phospholipase A2 / LPA acyltransferase: HCAG_06225; cytosolic phospholipase A2: HCAG_03912.
* Linoleate => 8(R)-HPODE. Linoleate + Oxygen <=> 8(R)-HPODE (R07061, EC 1.13.11.60). Catalysed by linoleate 8R-lipoxygenase / 9,12-octadecadienoate 8-hydroperoxide 8R-isomerase: HCAG_01669.
* 8(R)-HPODE <=> 5S,8R-DiHODE (R09905, EC 5.4.4.5). Catalysed by linoleate 8R-lipoxygenase / 9,12-octadecadienoate 8-hydroperoxide 8R-isomerase: HCAG_01669.
* Linoleate => (8E,10R,12Z)-10-Hydroperoxy-8,12-octadecadienoate. Linoleate + Oxygen <=> (8E,10R,12Z)-10-Hydroperoxy-8,12-octadecadienoate (R09811, EC 1.13.11.62). Catalysed by linoleate 10R-lipoxygenase: HCAG_01100.

Compounds on the reference map, across all species
Phosphatidylcholine; Arachidonate; Linoleate; Dihomo-gamma-linolenate; Rumenic acid; (9Z,11E)-(13S)-13-Hydroperoxyoctadeca-9,11-dienoic acid; (6Z,9Z,12Z)-Octadecatrienoic acid; Crepenynate; (9Z,12Z)-(11S)-11-Hydroperoxyoctadeca-9,12-dienoic acid; (7S,8S)-DiHODE; 13(S)-HODE; 13-OxoODE; 9-OxoODE; 9(S)-HODE; 9(10)-EpOME; 12(13)-EpOME; 9(S)-HPODE; 9,10-DHOME; 12,13-DHOME; 8(R)-HPODE; 12,13-Epoxy-9-hydroxy-10-octadecenoate; 9,12,13-TriHOME; 9,10-Epoxy-13-hydroxy-11-octadecenoate; 9,10,13-TriHOME; 9,10-12,13-Diepoxyoctadecanoate; 9,10-Dihydroxy-12,13-epoxyoctadecanoate; (8E,10R,12Z)-10-Hydroperoxy-8,12-octadecadienoate; 5S,8R-DiHODE; (9Z,11E)-12-[(1E)-Hex-1-en-1-yloxy]dodeca-9,11-dienoic acid

Related pathways
* Arachidonic acid metabolism
